Pathway: Lysine biosynthesis - Bradyrhizobium cosmicum
KEGG pathway brs00300
Organism: Bradyrhizobium cosmicum (Prokaryotes > Bacteria > Alphaproteobacteria > Bradyrhizobium)
Projected from a reference pathway through KEGG orthologs, so not all of it need apply to this organism.
Class: Metabolism > Amino acid metabolism

[Lysine biosynthesis, succinyl-DAP pathway, aspartate => lysine (module M00016, complete in this genome)]
Step 1: L-Aspartate => 4-Phospho-L-aspartate. ATP + L-Aspartate <=> ADP + 4-Phospho-L-aspartate (R00480, EC 2.7.2.4). Catalysed by aspartate kinase: lysC (S23_05860).
Step 2: 4-Phospho-L-aspartate => L-Aspartate 4-semialdehyde. L-Aspartate 4-semialdehyde + Orthophosphate + NADP+ <=> 4-Phospho-L-aspartate + NADPH + H+ (R02291, EC 1.2.1.11). Catalysed by aspartate-semialdehyde dehydrogenase: asd (S23_03390), asd (S23_34670).
Step 3: L-Aspartate 4-semialdehyde => (2S,4S)-4-Hydroxy-2,3,4,5-tetrahydrodipicolinate. L-Aspartate 4-semialdehyde + Pyruvate <=> (2S,4S)-4-Hydroxy-2,3,4,5-tetrahydrodipicolinate + H2O (R10147, EC 4.3.3.7). Catalysed by 4-hydroxy-tetrahydrodipicolinate synthase: dapA (S23_15290), S23_31970, S23_59000, S23_29460, dapA (S23_31390), S23_59850, S23_65940.
Step 4: (2S,4S)-4-Hydroxy-2,3,4,5-tetrahydrodipicolinate => 2,3,4,5-Tetrahydrodipicolinate. 2,3,4,5-Tetrahydrodipicolinate + NAD+ + H2O <=> (2S,4S)-4-Hydroxy-2,3,4,5-tetrahydrodipicolinate + NADH + H+ (R04198, EC 1.17.1.8). Catalysed by 4-hydroxy-tetrahydrodipicolinate reductase: dapB (S23_01510). Alternatively: 2,3,4,5-Tetrahydrodipicolinate + NADP+ + H2O <=> (2S,4S)-4-Hydroxy-2,3,4,5-tetrahydrodipicolinate + NADPH + H+ (R04199, EC 1.17.1.8). Catalysed by 4-hydroxy-tetrahydrodipicolinate reductase: dapB.
Step 5: 2,3,4,5-Tetrahydrodipicolinate => N-Succinyl-2-L-amino-6-oxoheptanedioate. Succinyl-CoA + 2,3,4,5-Tetrahydrodipicolinate + H2O <=> CoA + N-Succinyl-2-L-amino-6-oxoheptanedioate (R04365, EC 2.3.1.117). Catalysed by 2,3,4,5-tetrahydropyridine-2,6-dicarboxylate N-succinyltransferase: dapD (S23_66340).
Step 6: N-Succinyl-2-L-amino-6-oxoheptanedioate <=> N-Succinyl-LL-2,6-diaminoheptanedioate. N-Succinyl-LL-2,6-diaminoheptanedioate + 2-Oxoglutarate <=> N-Succinyl-2-L-amino-6-oxoheptanedioate + L-Glutamate (R04475, EC 2.6.1.17). Catalysed by acetylornithine/N-succinyldiaminopimelate aminotransferase: argD (S23_67210), argD (S23_35290); N-succinyldiaminopimelate aminotransferase: S23_44440, S23_02220.
Step 7: N-Succinyl-LL-2,6-diaminoheptanedioate => LL-2,6-Diaminoheptanedioate. N-Succinyl-LL-2,6-diaminoheptanedioate + H2O <=> Succinate + LL-2,6-Diaminoheptanedioate (R02734, EC 3.5.1.18). Catalysed by succinyl-diaminopimelate desuccinylase: dapE (S23_66360).
Step 8: LL-2,6-Diaminoheptanedioate <=> meso-2,6-Diaminoheptanedioate (R02735, EC 5.1.1.7). Catalysed by diaminopimelate epimerase: dapF (S23_03640).
Step 9: meso-2,6-Diaminoheptanedioate => L-Lysine. meso-2,6-Diaminoheptanedioate <=> L-Lysine + CO2 (R00451, EC 4.1.1.20). Catalysed by diaminopimelate decarboxylase: lysA (S23_64100).

[Further reactions]
* 2-Oxoadipate <=> L-2-Aminoadipate. L-2-Aminoadipate + 2-Oxoglutarate <=> 2-Oxoadipate + L-Glutamate (R01939, EC 2.6.1.39). Catalysed by 2-aminoadipate transaminase: S23_53520.
* meso-2,6-Diaminoheptanedioate => UDP-N-acetylmuramoyl-L-alanyl-gamma-D-glutamyl-meso-2,6-diaminopimelate. ATP + UDP-N-acetylmuramoyl-L-alanyl-D-glutamate + meso-2,6-Diaminoheptanedioate <=> ADP + Orthophosphate + UDP-N-acetylmuramoyl-L-alanyl-gamma-D-glutamyl-meso-2,6-diaminopimelate (R02788, EC 6.3.2.13). Catalysed by UDP-N-acetylmuramoyl-L-alanyl-D-glutamate--2,6-diaminopimelate ligase: murE (S23_17140).
* UDP-N-acetylmuramoyl-L-alanyl-gamma-D-glutamyl-meso-2,6-diaminopimelate => UDP-N-acetylmuramoyl-L-alanyl-D-glutamyl-6-carboxy-L-lysyl-D-alanyl-D-alanine. ATP + UDP-N-acetylmuramoyl-L-alanyl-gamma-D-glutamyl-meso-2,6-diaminopimelate + D-Alanyl-D-alanine <=> ADP + Orthophosphate + UDP-N-acetylmuramoyl-L-alanyl-D-glutamyl-6-carboxy-L-lysyl-D-alanyl-D-alanine (R04617, EC 6.3.2.10). Catalysed by UDP-N-acetylmuramoyl-tripeptide--D-alanyl-D-alanine ligase: murF (S23_17150).
* L-Homoserine <=> L-Aspartate 4-semialdehyde. L-Homoserine + NAD+ <=> L-Aspartate 4-semialdehyde + NADH + H+ (R01773, EC 1.1.1.3). Catalysed by homoserine dehydrogenase: hom (S23_39190).
* L-Homoserine <=> L-Aspartate 4-semialdehyde. L-Homoserine + NADP+ <=> L-Aspartate 4-semialdehyde + NADPH + H+ (R01775, EC 1.1.1.3). Catalysed by homoserine dehydrogenase: hom.

[Modules complete in this genome]
* Lysine biosynthesis, succinyl-DAP pathway, aspartate => lysine (M00016)
